Organism: Cyanidioschyzon merolae
Source: MapMan bin assignment (Mercator4 X4, Ensembl Plants 39)

Genes assigned to this bin (1):
- CYME_CMJ086C (probable gamma hydroxybutyrate dehydrogenase)

MapMan bin: Amino acid metabolism > degradation > gamma-aminobutyrate (GABA) > gamma-hydroxybutyrate formation > bifunctional gamma-hydroxybutyrate dehydrogenase and glyoxylate reductase
Identifier: 4.2.2.3.1
Parent bin: Amino acid metabolism > degradation > gamma-aminobutyrate (GABA) > gamma-hydroxybutyrate formation
